Exopolysaccharide biosynthesis - Acinetobacter colistiniresistens
KEGG pathway acoi00543
Organism: Acinetobacter colistiniresistens (Prokaryotes > Bacteria > other Gammaproteobacteria > Acinetobacter)
Derived from the reference map by orthology, which does not show that the pathway is active here.
Class: Metabolism > Glycan biosynthesis and metabolism

Genes
- pgaC (NQU59_08080): poly-beta-1,6-N-acetyl-D-glucosamine synthase [K11936; EC 2.4.1.-]
- pgaD (NQU59_09710): poly-beta-1,6-N-acetyl-D-glucosamine biosynthesis protein PgaD [K11937]
- cysE (NQU59_10950): serine O-acetyltransferase [K00640; EC 2.3.1.30]
- NQU59_16430: serine acetyltransferase [K00640; EC 2.3.1.30]
